One subsystem of EMBL GEMs Massilia alkalitolerans DSM 17462, a genome-scale metabolic model of Massilia alkalitolerans DSM 17462: 20 reactions and 25 genes.
The model file names no subsystems; reactions are grouped by the subsystem or pathway that their identifiers have in BiGG, VMH, KEGG or MetaCyc, so a group may be only a fragment of its pathway.

reaction | equation | compartment | EC | gene rule | PMID
3-deoxy-D-arabino-heptulosonate 7-phosphate synthetase | D-Erythrose 4-phosphate + H2O + Phosphoenolpyruvate => 2-Dehydro-3-deoxy-D-arabino-heptonate 7-phosphate + Phosphate | cytosol | 2.5.1.54 | WP_027866910.1 or WP_036214957.1 | -
3-dehydroquinate synthase | 2-Dehydro-3-deoxy-D-arabino-heptonate 7-phosphate => 3-Dehydroquinate + Phosphate | cytosol | 4.2.3.4 | WP_027867214.1 | -
3-dehydroquinate dehydratase, irreversible | 3-Dehydroquinate => 3-Dehydroshikimate + H2O | cytosol | 4.2.1.10 | WP_027866631.1 | -
Shikimate dehydrogenase | 3-Dehydroshikimate + H+ + NADPH <=> NADP+ + Shikimate | cytosol | 1.1.1.282 | WP_027866639.1 | -
Shikimate kinase | ATP + Shikimate => ADP + H+ + Shikimate 5-phosphate | cytosol | 2.7.1.71 | - | -
3-phosphoshikimate 1-carboxyvinyltransferase | Phosphoenolpyruvate + Shikimate 5-phosphate <=> 5-O-(1-Carboxyvinyl)-3-phosphoshikimate + Phosphate | cytosol | 2.5.1.19 | WP_027864829.1 or WP_027864830.1 | -
Chorismate synthase | 5-O-(1-Carboxyvinyl)-3-phosphoshikimate => Chorismate + Phosphate | cytosol | 4.2.3.5 | WP_027867539.1 | -
Anthranilate synthase | Chorismate + L-Glutamine => Anthranilate + L-Glutamate + H+ + Pyruvate | cytosol | 4.1.3.27 | WP_027867888.1 or (WP_027864207.1 and WP_027864208.1) | -
Anthranilate phosphoribosyltransferase | Anthranilate + 5-Phospho-alpha-D-ribose 1-diphosphate => Diphosphate + N-(5-Phospho-D-ribosyl)anthranilate | cytosol | 2.4.2.18 | WP_027864209.1 or WP_027866715.1 | -
Phosphoribosylanthranilate isomerase (irreversible) | N-(5-Phospho-D-ribosyl)anthranilate => 1-(2-Carboxyphenylamino)-1-deoxy-D-ribulose 5-phosphate | cytosol | 5.3.1.24 | WP_027866736.1 | -
Indole-3-glycerol-phosphate synthase | 1-(2-Carboxyphenylamino)-1-deoxy-D-ribulose 5-phosphate + H+ => C'-(3-Indolyl)-glycerol 3-phosphate + CO2 + H2O | cytosol | 4.1.1.48 | WP_027864210.1 | -
Tryptophan synthase (indoleglycerol phosphate) | C'-(3-Indolyl)-glycerol 3-phosphate + L-Serine => Glyceraldehyde 3-phosphate + H2O + L-Tryptophan | cytosol | 4.2.1.20 | WP_027866737.1 and WP_027866738.1 | -
Tryptophan synthase (indoleglycerol phosphate) | C'-(3-Indolyl)-glycerol 3-phosphate => Glyceraldehyde 3-phosphate + Indole | cytosol | 4.2.1.20 | WP_027866738.1 | -
Tryptophan synthase (indole) | Indole + L-Serine => H2O + L-Tryptophan | cytosol | 4.2.1.20 | WP_027866737.1 | -
Phenylalanine transaminase | 2-Oxoglutarate + L-Phenylalanine <=> L-Glutamate + Phenylpyruvate | cytosol | 2.6.1.9 | WP_027863789.1 or WP_027863792.1 or WP_027864831.1 or WP_027865939.1 or WP_027866125.1 or WP_027867125.1 or WP_027867429.1 | -
Tyrosine transaminase | 2-Oxoglutarate + L-Tyrosine <=> 3-(4-Hydroxyphenyl)pyruvate + L-Glutamate | cytosol | 2.6.1.1, 2.6.1.5, 2.6.1.57 | WP_027863789.1 or WP_027864831.1 or WP_027865939.1 or WP_027867125.1 or WP_027867429.1 | -
Indolepyruvate ferredoxin oxidoreductase (phenylpyvurate) | CoA + Phenylpyruvate + Ferredoxin (oxidized form 4:2) <=> CO2 + H+ + Phenylacetyl-CoA + Ferredoxin (reduced form 4:2) | cytosol | - | - | -
Chorismate mutase | Chorismate => Prephenate | cytosol | 5.4.99.5 | WP_027864832.1 | -
Prephenate dehydrogenase | NAD+ + Prephenate => 3-(4-Hydroxyphenyl)pyruvate + CO2 + NADH | cytosol | 1.3.1.12 | WP_027864830.1 | -
Prephenate dehydratase | H+ + Prephenate => CO2 + H2O + Phenylpyruvate | cytosol | 4.2.1.91 | WP_027864832.1 | -

Subsystem: Tyrosine, Tryptophan, and Phenylalanine Metabolism